# Taurine and hypotaurine metabolism - Streptococcus parasuis
KEGG pathway spab00430
Organism: Streptococcus parasuis (Prokaryotes > Bacteria > Bacilli > Streptococcus)
Genes are placed on KEGG's reference pathway by orthology. The organism may not use every step.
Class: Metabolism > Metabolism of other amino acids

[Phosphate acetyltransferase-acetate kinase pathway, acetyl-CoA => acetate (module M00579, complete in this genome)]
1. Acetyl-CoA <=> Acetyl phosphate. Acetyl-CoA + Orthophosphate <=> CoA + Acetyl phosphate (R00230, EC 2.3.1.8). Catalysed by phosphate acetyltransferase: pta (KQ224_01460).
2. Acetyl phosphate <=> Acetate. ATP + Acetate <=> ADP + Acetyl phosphate (R00315, EC 2.7.2.1). Catalysed by acetate kinase: KQ224_07650.

[Modules complete in this genome]
Phosphate acetyltransferase-acetate kinase pathway, acetyl-CoA => acetate (M00579)
